A KEGG organism pathway
Organism: Trichophyton benhamiae (Eukaryotes > Fungi > Ascomycetes > Eurotiomycetes)
Derived from the reference map by orthology, which does not show that the pathway is active here.

Interactions and regulation (reference wiring, genes placed by orthology):
* ARB_04290 [NCBP1] binds ARB_06689 [UPF1].
* ARB_03056 [CLP1] binds ARB_04228 [PCF11].
* The complex of ARB_02765 [FIP1L1] + ARB_02217 [CPSF3] + ARB_01192 [CPSF2] + ARB_06344 [CPSF1] + ARB_00210 [CPSF4] binds the complex of ARB_04948 [PFS2] + ARB_03409 [WDR82] + ARB_02623 [MPE1] + ARB_06127 [PPP1C]/ARB_06204 [PPP1C] + ARB_00268 [SSU72].
* ARB_06482 [SYMPK] binds the complex of ARB_05046 [CSTF2] + ARB_02886 [CSTF3].
* ARB_05069 [MSI] binds ARB_01449 [PABPC].
* ARB_00877 [ETF1] binds the complex of ARB_06689 [UPF1] + ARB_04754 [UPF2] + ARB_01734 [UPF3].
* The complex of ARB_06689 [UPF1] + ARB_04754 [UPF2] + ARB_01734 [UPF3] binds ARB_01950 [ERF3].
* ARB_01950 [ERF3] binds ARB_01449 [PABPC].
* ARB_05265 [HBS1] binds ARB_04478 [PELO].

Genes:
* ARB_04290: hypothetical protein [K12882]
* ARB_01734: nonsense-mediated mRNA decay protein Upf3, putative [K14328]
* ARB_00312: transformer-SR ribonucleoprotein, putative [K12876]
* ARB_02825: hypothetical protein [K12877]
* ARB_06798: hypothetical protein [K13025; EC 5.6.2.7]
* ARB_06670: hypothetical protein [K12881]
* ARB_01710: hypothetical protein [K12881]
* ARB_05768: hypothetical protein [K18655; EC 5.6.2.7]
* ARB_02799: hypothetical protein [K18723]
* ARB_04614: hypothetical protein [K14284]
* ARB_01808: hypothetical protein [K12812; EC 5.6.2.7]
* ARB_07896: hypothetical protein [K14294]
* ARB_00527: hypothetical protein [K13171]
* ARB_02941: hypothetical protein [K00565; EC 2.1.1.56]
* ARB_08025: small subunit of nuclear cap-binding protein complex [K14396]
* ARB_00821: hypothetical protein [K14397]
* ARB_02091: hypothetical protein [K14376; EC 2.7.7.19]
* ARB_03056: hypothetical protein [K14399; EC 2.7.1.78]
* ARB_04228: hypothetical protein [K14400]
* ARB_06344: hypothetical protein [K14401]
* ARB_01192: hypothetical protein [K14402]
* ARB_02217: hypothetical protein [K14403; EC 3.1.27.-]
* ARB_00210: hypothetical protein [K14404]
* ARB_02765: hypothetical protein [K14405]
* ARB_02623: hypothetical protein [K15541]
* ARB_04948: U1 snRNP complex component Yhc1, putative [K15542]
* ARB_03409: hypothetical protein [K14962]
* ARB_06127: hypothetical protein [K06269; EC 3.1.3.16]
* ARB_06204: hypothetical protein [K06269; EC 3.1.3.16]
* ARB_00268: hypothetical protein [K15544; EC 3.1.3.16]
* ARB_05046: hypothetical protein [K14407]
* ARB_02886: hypothetical protein [K14408]
* ARB_06482: mRNA cleavage and polyadenylation specificity factor complex subunit (Pta1), putative [K06100]
* ARB_05069: hypothetical protein [K14411]
* ARB_01449: hypothetical protein [K13126]
* ARB_00877: hypothetical protein [K03265]
* ARB_01950: hypothetical protein [K03267]
* ARB_06689: hypothetical protein [K14326; EC 5.6.2.5, 5.6.2.3]
* ARB_04754: hypothetical protein [K14327]
* ARB_02777: hypothetical protein [K04382; EC 3.1.3.16]
* ARB_05634: hypothetical protein [K03456]
* ARB_05635: hypothetical protein [K03456]
* ARB_05856: hypothetical protein [K04354]
* ARB_06952: hypothetical protein [K11584]
* ARB_05265: hypothetical protein [K14416]
* ARB_04478: hypothetical protein [K06965]

Name of this pathway: mRNA surveillance pathway - Trichophyton benhamiae
KEGG pathway abe03015
Class: Genetic Information Processing > Translation

The mRNA surveillance pathway is a quality control mechanism that detects and degrades abnormal mRNAs. These pathways include nonsense-mediated mRNA decay (NMD), nonstop mRNA decay (NSD), and no-go decay (NGD). NMD is a mechanism that eliminates mRNAs containing premature translation-termination codons (PTCs). In vertebrates, PTCs trigger efficient NMD when located upstream of an exon junction complex (EJC). Upf3, together with Upf1 and Upf2, may signal the presence of the PTC to the 5'end of the transcript, resulting in decapping and rapid exonucleolytic digestion of the mRNA. In the NSD pathway, which targets mRNAs lacking termination codons, the ribosome is believed to translate through the 3' untranslated region and stall at the end of the poly(A) tail. NSD involves an eRF3-like protein, Ski7p, which is hypothesized to bind the empty A site of the ribosome and recruit the exosome to degrade the mRNA from the 3' end. NGD targets mRNAs with stalls in translation elongation for endonucleolytic cleavage in a process involving the Dom34 and Hbs1 proteins.
